Histidine biosynthesis in Leptothrix cholodnii SP-6

Genome GCF_000019785.1 (Betaproteobacteria); 10 of 11 orthologous groups present.

- PrsA, Phosphoribosylpyrophosphate synthetase (COG0462; EC 2.7.6.1): LCHO_RS12465 (WP_012347517.1, 305 aa), LCHO_RS17425 (WP_012348499.1, 320 aa)
- HisG, ATP phosphoribosyltransferase (COG0040; EC 2.4.2.17): LCHO_RS07905 (WP_012346614.1, 214 aa)
- HisI2, Phosphoribosyl-ATP pyrophosphohydrolase (COG0140; EC 3.6.1.31): LCHO_RS08025 (WP_012346638.1, 121 aa)
- HisI1, Phosphoribosyl-AMP cyclohydrolase (COG0139; EC 3.5.4.19): LCHO_RS08030 (WP_012346639.1, 129 aa)
- HisA, Phosphoribosylformimino-5-aminoimidazole carboxamide ribonucleotide (ProFAR) isomerase (COG0106; EC 5.3.1.16): LCHO_RS07930 (WP_012346619.1, 249 aa)
- HisF, Imidazole glycerol-phosphate, synthase subunit (COG0107; EC 4.3.2.10): LCHO_RS07935 (WP_012346620.1, 259 aa)
- HisH, Imidazole glycerol-phosphate synthase, glutamine amidotransferase subunit (COG0118; EC 4.3.2.10): LCHO_RS07925 (WP_012346618.1, 215 aa)
- HisB2, Imidazole glycerol-phosphate dehydratase (COG0131; EC 4.2.1.19): LCHO_RS07920 (WP_012346617.1, 203 aa)
- HisB1/GmhB, Histidinol phosphatase, HAD superfamily (COG0241; EC 3.1.3.15): LCHO_RS01070 (WP_012345251.1, 199 aa)
- HisD, Histidinol dehydrogenase (COG0141; EC 1.1.1.23): LCHO_RS07910 (WP_012346615.1, 438 aa)
Not found in this genome: HIS2 (COG1387)
